Organism: Enhydrobacter aerosaccus. Proteins placed by automatic annotation (unreviewed entries).

Other members. Genes: efp (SAMN02745126_00697, A0A1T4K458)

Pathway: polypeptide chain elongation (protein biosynthesis) in Enhydrobacter aerosaccus.
